# C5-Branched dibasic acid metabolism - Acidihalobacter aeolianus
KEGG pathway aaeo00660
Organism: Acidihalobacter aeolianus (Prokaryotes > Bacteria > other Gammaproteobacteria > Acidihalobacter)
Genes are placed on KEGG's reference pathway by orthology. The organism may not use every step.
Class: Metabolism > Carbohydrate metabolism

[Isoleucine biosynthesis, pyruvate => 2-oxobutanoate (module M00535, partly present)]
1. Pyruvate => (R)-2-Methylmalate. Reaction R07399. No gene is listed for this step.
2. (R)-2-Methylmalate <=> 2-Methylmaleate. (R)-2-Methylmalate <=> 2-Methylmaleate + H2O (R03896, EC 4.2.1.35). Catalysed by 3-isopropylmalate/(R)-2-methylmalate dehydratase large subunit: BJI67_10175; 3-isopropylmalate/(R)-2-methylmalate dehydratase small subunit: BJI67_10170.
3. 2-Methylmaleate <=> D-erythro-3-Methylmalate. 2-Methylmaleate + H2O <=> D-erythro-3-Methylmalate (R03898, EC 4.2.1.35). Catalysed by 3-isopropylmalate/(R)-2-methylmalate dehydratase large subunit: BJI67_10175; 3-isopropylmalate/(R)-2-methylmalate dehydratase small subunit: BJI67_10170.
4. D-erythro-3-Methylmalate <=> 2-Oxobutanoate. 2-Oxobutanoate + CO2 + NADH + H+ <=> D-erythro-3-Methylmalate + NAD+ (R00994, EC 1.1.1.85). Catalysed by 3-isopropylmalate dehydrogenase: BJI67_10160.

[Further reactions]
  Pyruvate => (S)-2-Acetolactate. (S)-2-Acetolactate + CO2 <=> 2 Pyruvate (R00226, EC 2.2.1.6). Catalysed by acetolactate synthase I/II/III large subunit: BJI67_06105; acetolactate synthase I/III small subunit: BJI67_06110.
  Itaconate <=> Itaconyl-CoA. ATP + Itaconate + CoA <=> ADP + Orthophosphate + Itaconyl-CoA (R02404, EC 6.2.1.5). Catalysed by succinyl-CoA synthetase alpha subunit: BJI67_13185; succinyl-CoA synthetase beta subunit: BJI67_13190.
